L-tryptophan biosynthesis in Halanaeroarchaeum sulfurireducens

Class: Amino-acid biosynthesis. Proteins placed by automatic annotation (unreviewed entries).

Sub-pathway: L-tryptophan from chorismate
Step 1 of 5: anthranilate synthase (EC 4.1.3.27). Genes: pabB (HLASF_1875, A0A0F7PB11), trpE2 (HLASF_1738, A0A0F7PBW7)
  chorismate + L-glutamine = anthranilate + pyruvate + L-glutamate + H(+) [RHEA:21732]
Step 2 of 5: anthranilate phosphoribosyltransferase (EC 2.4.2.18). Genes: trpD (HLASF_1740, A0A0F7PFB5)
  N-(5-phospho-beta-D-ribosyl)anthranilate + diphosphate = 5-phospho-alpha-D-ribose 1-diphosphate + anthranilate [RHEA:11768]
Step 3 of 5: phosphoribosylanthranilate isomerase (EC 5.3.1.24). Genes: trpF (HLASF_1739, A0A0F7PG23)
  N-(5-phospho-beta-D-ribosyl)anthranilate = 1-(2-carboxyphenylamino)-1-deoxy-D-ribulose 5-phosphate [RHEA:21540]
Step 4 of 5: indole-3-glycerol-phosphate synthase (EC 4.1.1.48). Genes: trpC (HLASF_0620, A0A0F7P7D3)
  1-(2-carboxyphenylamino)-1-deoxy-D-ribulose 5-phosphate + H(+) = (1S,2R)-1-C-(indol-3-yl)glycerol 3-phosphate + CO2 + H2O [RHEA:23476]
Step 5 of 5: tryptophan synthase (EC 4.2.1.20). Genes: trpB2 (HLASF_0621, A0A0F7P8N1), trpB1 (HLASF_0372, A0A0F7PBY6), trpA (HLASF_0622, A0A0F7PCN5)
  (1S,2R)-1-C-(indol-3-yl)glycerol 3-phosphate + L-serine = D-glyceraldehyde 3-phosphate + L-tryptophan + H2O [RHEA:10532]

Not placed at a step:
Member: isochorismate synthase (EC 5.4.4.2). Genes: menF (HLASF_1307, A0A0F7PEP4)
  chorismate = isochorismate [RHEA:18985]
